A KEGG organism pathway
Organism: Sulfurimonas diazotrophicus (Prokaryotes > Bacteria > Campylobacterota > Sulfurimonas)
The steps and any description are KEGG's general ones. This genome's genes are matched to them by orthology.
Only part of this genome's gene assignments is listed here.

Reactions
* beta-Alanine => Pantothenate. ATP + (R)-Pantoate + beta-Alanine <=> AMP + Diphosphate + Pantothenate (R02473, EC 6.3.2.1). Catalysed by pantoate--beta-alanine ligase: panC (WCY31_02040).
* L-Aspartate => beta-Alanine. L-Aspartate <=> beta-Alanine + CO2 (R00489, EC 4.1.1.11). Catalysed by aspartate 1-decarboxylase: panD (WCY31_11675).

Name of this pathway: beta-Alanine metabolism - Sulfurimonas diazotrophicus
KEGG pathway sdiz00410
Class: Metabolism > Metabolism of other amino acids
